Pathway: Valine, leucine and isoleucine degradation - Moraxella nonliquefaciens
KEGG pathway mnn00280
Organism: Moraxella nonliquefaciens (Prokaryotes > Bacteria > other Gammaproteobacteria > Moraxella)
Projected from a reference pathway through KEGG orthologs, so not all of it need apply to this organism.
Only part of this genome's gene assignments is listed here.
Class: Metabolism > Amino acid metabolism

## Reactions
* L-Leucine <=> 4-Methyl-2-oxopentanoate. L-Leucine + 2-Oxoglutarate <=> 4-Methyl-2-oxopentanoate + L-Glutamate (R01090, EC 2.6.1.42). Catalysed by branched-chain amino acid aminotransferase: I6G26_06970.
* Enzyme N6-(dihydrolipoyl)lysine => Enzyme N6-(lipoyl)lysine. Enzyme N6-(dihydrolipoyl)lysine + NAD+ <=> Enzyme N6-(lipoyl)lysine + NADH + H+ (R07618, EC 1.8.1.4). Catalysed by dihydrolipoyl dehydrogenase: lpdA (I6G26_00905).
* 2-Methylbut-2-enoyl-CoA => (2S,3S)-3-Hydroxy-2-methylbutanoyl-CoA. (2S,3S)-3-Hydroxy-2-methylbutanoyl-CoA <=> 2-Methylbut-2-enoyl-CoA + H2O (R04204, EC 4.2.1.17). Catalysed by 3-hydroxyacyl-CoA dehydrogenase / enoyl-CoA hydratase / 3-hydroxybutyryl-CoA epimerase / enoyl-CoA isomerase: fadB (I6G26_00815).
* (2S,3S)-3-Hydroxy-2-methylbutanoyl-CoA <=> 2-Methylacetoacetyl-CoA. (2S,3S)-3-Hydroxy-2-methylbutanoyl-CoA + NAD+ <=> 2-Methylacetoacetyl-CoA + NADH + H+ (R04203, EC 1.1.1.35). Catalysed by 3-hydroxyacyl-CoA dehydrogenase / enoyl-CoA hydratase / 3-hydroxybutyryl-CoA epimerase / enoyl-CoA isomerase: fadB.
* 2-Methylacetoacetyl-CoA => Propanoyl-CoA + Acetyl-CoA. Propanoyl-CoA + Acetyl-CoA <=> CoA + 2-Methylacetoacetyl-CoA (R00927, EC 2.3.1.16). Catalysed by acetyl-CoA acyltransferase: fadA (I6G26_00805).
* Acetyl-CoA <=> Acetoacetyl-CoA. 2 Acetyl-CoA <=> CoA + Acetoacetyl-CoA (R00238, EC 2.3.1.16, 2.3.1.9). Catalysed by acetyl-CoA C-acetyltransferase: I6G26_06950; acetyl-CoA acyltransferase: fadA.
* 2-Methylprop-2-enoyl-CoA => (S)-3-Hydroxyisobutyryl-CoA. 2-Methylprop-2-enoyl-CoA + H2O <=> (S)-3-Hydroxyisobutyryl-CoA (R04224, EC 4.2.1.17). Catalysed by 3-hydroxyacyl-CoA dehydrogenase / enoyl-CoA hydratase / 3-hydroxybutyryl-CoA epimerase / enoyl-CoA isomerase: fadB.
* 3-Methylcrotonyl-CoA <=> 3-Hydroxyisovaleryl-CoA. 3-Hydroxyisovaleryl-CoA <=> 3-Methylcrotonyl-CoA + H2O (R04137, EC 4.2.1.17). Catalysed by 3-hydroxyacyl-CoA dehydrogenase / enoyl-CoA hydratase / 3-hydroxybutyryl-CoA epimerase / enoyl-CoA isomerase: fadB.
* Acetoacetate <=> Acetoacetyl-CoA. Succinyl-CoA + Acetoacetate <=> Succinate + Acetoacetyl-CoA (R00410, EC 2.8.3.5). Catalysed by 3-oxoacid CoA-transferase subunit A: I6G26_04735.
* L-Valine <=> 3-Methyl-2-oxobutanoic acid. L-Valine + 2-Oxoglutarate <=> 3-Methyl-2-oxobutanoic acid + L-Glutamate (R01214, EC 2.6.1.42). Catalysed by branched-chain amino acid aminotransferase: I6G26_06970.
* L-Isoleucine <=> (S)-3-Methyl-2-oxopentanoic acid. L-Isoleucine + 2-Oxoglutarate <=> (S)-3-Methyl-2-oxopentanoic acid + L-Glutamate (R02199, EC 2.6.1.42). Catalysed by branched-chain amino acid aminotransferase: I6G26_06970.
